One subsystem of AGORA2 Clostridium bolteae WAL 14578, a genome-scale metabolic model of Clostridium bolteae WAL 14578, version 2.01: 3 reactions and 3 genes.

1. Dimethylallyltranstransferase, EC 2.5.1.1
   Dimethylallyl diphosphate + Isopentenyl diphosphate -> Geranyl diphosphate + Diphosphate  (cytosol)

2. Geranyltranstransferase, EC 2.5.1.10
   Geranyl diphosphate + Isopentenyl diphosphate -> Farnesyl diphosphate + Diphosphate  (cytosol)
   Genes: HMPREF9472_RS27640

3. Farnesyltranstransferase (Trans, Trans, Cis-Geranylgeranyl Diphosphate-Generating), EC 2.5.1.-
   Farnesyl diphosphate + Isopentenyl diphosphate -> Diphosphate + trans,trans,cis-Geranylgeranyl diphosphate  (cytosol)
   Genes: HMPREF9472_RS03590 or HMPREF9472_RS16590

Genes: HMPREF9472_RS03590, HMPREF9472_RS16590, HMPREF9472_RS27640

Subsystem: Cholesterol metabolism